A KEGG organism pathway
Organism: Thiocapsa bogorovii (Prokaryotes > Bacteria > other Gammaproteobacteria > Thiocapsa)
The steps and any description are KEGG's general ones. This genome's genes are matched to them by orthology.

## Reactions
  UDP-glucose <=> UDP-glucuronate. UDP-glucose + H2O + 2 NAD+ <=> UDP-glucuronate + 2 NADH + 2 H+ (R00286, EC 1.1.1.22). Catalysed by UDPglucose 6-dehydrogenase: LT988_20355.
  D-Glucose 1-phosphate => UDP-glucose. UTP + D-Glucose 1-phosphate <=> Diphosphate + UDP-glucose (R00289, EC 2.7.7.9). Catalysed by UTP--glucose-1-phosphate uridylyltransferase: galU (LT988_08510), galU (LT988_24830).
  D-Ribulose 5-phosphate <=> D-Xylulose 5-phosphate (R01529, EC 5.1.3.1). Catalysed by ribulose-phosphate 3-epimerase: rpe (LT988_14225).
  D-Ribulose <=> D-Ribulose 5-phosphate. ATP + D-Ribulose <=> ADP + D-Ribulose 5-phosphate (R01526, EC 2.7.1.47). Catalysed by D-ribulokinase: LT988_20635.

This pathway is Pentose and glucuronate interconversions - Thiocapsa bogorovii.
KEGG pathway tbog00040
Class: Metabolism > Carbohydrate metabolism
